EMBL GEMs Clostridium hydrogeniformans DSM 21757: Pentose phosphate pathway
Organism: Clostridium hydrogeniformans DSM 21757
8 reactions and 11 genes.
The model file names no subsystems; reactions are grouped by the subsystem or pathway that their identifiers have in BiGG, VMH, KEGG or MetaCyc, so a group may be only a fragment of its pathway.

reaction | equation | compartment | EC | gene rule | PMID
G6PI: Glucose 6 phosphate isomerase | D-Glucose 6-phosphate <-> Beta D glucose 6 phosphate | cytosol | 5.3.1.9 | WP_027634575.1 | -
RPI: Ribose-5-phosphate isomerase | Alpha-D-Ribose 5-phosphate <-> D-Ribulose 5-phosphate | cytosol | 5.3.1.6 | WP_027632617.1 | -
RPE: Ribulose 5-phosphate 3-epimerase | D-Ribulose 5-phosphate <-> D-Xylulose 5-phosphate | cytosol | 5.1.3.1 | WP_027634173.1 | -
TKT1: Transketolase | Alpha-D-Ribose 5-phosphate + D-Xylulose 5-phosphate <-> Glyceraldehyde 3-phosphate + Sedoheptulose 7-phosphate | cytosol | 2.2.1.1 | (WP_027632017.1 and WP_027632018.1) or (WP_027633789.1 and WP_027633790.1) | -
TALA: Transaldolase | Glyceraldehyde 3-phosphate + Sedoheptulose 7-phosphate <-> D-Erythrose 4-phosphate + D-Fructose 6-phosphate | cytosol | 2.2.1.2 | WP_027631557.1 or WP_027633788.1 | -
FBA3: Sedoheptulose 1,7-bisphosphate D-glyceraldehyde-3-phosphate-lyase | Sedoheptulose 1,7-bisphosphate <-> Dihydroxyacetone phosphate + D-Erythrose 4-phosphate | cytosol | 4.1.2.13 | - | -
TKT2: Transketolase | D-Erythrose 4-phosphate + D-Xylulose 5-phosphate <-> D-Fructose 6-phosphate + Glyceraldehyde 3-phosphate | cytosol | 2.2.1.1 | (WP_027632017.1 and WP_027632018.1) or (WP_027633789.1 and WP_027633790.1) | -
PFK_3: Phosphofructokinase (s7p) | ATP + Sedoheptulose 7-phosphate -> ADP + H+ + Sedoheptulose 1,7-bisphosphate | cytosol | 2.7.1.11 | WP_027631979.1 or WP_027632276.1 | -

Genes: WP_027634575.1, WP_027631979.1, WP_027632276.1, WP_027634173.1, WP_027632617.1, WP_027631557.1, WP_027633788.1, WP_027632017.1, WP_027632018.1, WP_027633789.1, WP_027633790.1